Protoporphyrin-IX biosynthesis in Jejuia pallidilutea

Class: Porphyrin-containing compound metabolism. Proteins placed by automatic annotation (unreviewed entries).

Sub-pathway: 5-aminolevulinate from L-glutamyl-tRNA(Glu)
Step 1 of 2: glutamyl-tRNA reductase (EC 1.2.1.70). Genes: hemA (JCM19538_2857, A0A090WP91)
  (S)-4-amino-5-oxopentanoate + tRNA(Glu) + NADP(+) = L-glutamyl-tRNA(Glu) + NADPH + H(+) [RHEA:12344]
Step 2 of 2: glutamate-1-semialdehyde 2,1-aminomutase (EC 5.4.3.8). Genes: hemL (JCM19538_8, A0A090WCZ2)
  (S)-4-amino-5-oxopentanoate = 5-aminolevulinate [RHEA:14265]

Sub-pathway: coproporphyrinogen-III from 5-aminolevulinate
Step 1 of 4: porphobilinogen synthase (EC 4.2.1.24). Genes: JCM19538_2849 (A0A090VPF6)
  2 5-aminolevulinate = porphobilinogen + 2 H2O + H(+) [RHEA:24064]
Step 4 of 4: uroporphyrinogen decarboxylase (EC 4.1.1.37). Genes: hemE (JCM19538_2854, A0A090VWY7)
  uroporphyrinogen III + 4 H(+) = coproporphyrinogen III + 4 CO2 [RHEA:19865]

Sub-pathway: protoporphyrinogen-IX from coproporphyrinogen-III (AdoMet route)
Step 1 of 1: coproporphyrinogen dehydrogenase (EC 1.3.98.3). Genes: JCM19538_943 (A0A090VPF8)
  coproporphyrinogen III + 2 S-adenosyl-L-methionine = protoporphyrinogen IX + 2 5'-deoxyadenosine + 2 L-methionine + 2 CO2 [RHEA:15425]

Sub-pathway: protoporphyrin-IX from protoporphyrinogen-IX
Step 1 of 1. Genes: JCM19538_2866 (A0A090VME3)
  protoporphyrinogen IX + 3 A = protoporphyrin IX + 3 AH2 [RHEA:62000]
